Pathway: Base excision repair - Rickettsia philipii
KEGG pathway rph03410
Organism: Rickettsia philipii (Prokaryotes > Bacteria > Alphaproteobacteria > Rickettsia)
Projected from a reference pathway through KEGG orthologs, so not all of it need apply to this organism.
Class: Genetic Information Processing > Replication and repair

Base excision repair (BER) is the predominant DNA damage repair pathway for the processing of small base lesions, derived from oxidation and alkylation damages. BER is normally defined as DNA repair initiated by lesion-specific DNA glycosylases and completed by either of the two sub-pathways: short-patch BER where only one nucleotide is replaced and long-patch BER where 2-13 nucleotides are replaced. Each sub-pathway of BER relies on the formation of protein complexes that assemble at the site of the DNA lesion and facilitate repair in a coordinated fashion. This process of complex formation appears to provide an increase in specificity and efficiency to the BER pathway, thereby facilitating the maintenance of genome integrity by preventing the accumulation of highly toxic repair intermediates.

Genes:
- RSA_06360: endonuclease III [K10773; EC 3.2.2.-, 4.2.99.18]
- RSA_02655: 3-methyladenine DNA glycosylase [K03652; EC 3.2.2.21]
- RSA_05760: formamidopyrimidine/5-formyluracil/5-hydroxymethyluracil DNA glycosylase [K10563; EC 3.2.2.23, 4.2.99.18]
- RSA_07215: N-terminus of bacteriophage-type DNA polymerase [K21929; EC 3.2.2.27]
- RSA_01915: exodeoxyribonuclease III [K01142; EC 3.1.11.2]
- RSA_05690: exodeoxyribonuclease III [K01142; EC 3.1.11.2]
- RSA_03860: single-stranded-DNA-specific exonuclease RecJ [K07462; EC 3.1.-.-]
- ligA (RSA_06110): NAD-dependent DNA ligase LigA [K01972; EC 6.5.1.2]
